Organism: Glarea lozoyensis ATCC 20868. Proteins placed by automatic annotation (unreviewed entries).

Sub-pathway: xanthine from guanine
Step 1 of 1: guanine deaminase (EC 3.5.4.3). Genes: GLAREA_08337 (S3CEQ8)
  guanine + H2O + H(+) = xanthine + NH4(+) [RHEA:14665]

Pathway: guanine degradation (purine metabolism) in Glarea lozoyensis ATCC 20868.
